# Carbohydrate metabolism > galactose metabolism

Organism: Triticum dicoccoides
Source: MapMan bin assignment (PLAZA 5.0)

Carbohydrate metabolism > galactose metabolism > D-galactokinase (3):
LOC119312655, TRIDC4AG053910, TRIDC4AG053970

Identifier: 3.7
Parent bin: Carbohydrate metabolism
Child terms with annotated genes: Carbohydrate metabolism > galactose metabolism > D-galactokinase (3)
